# RNA processing > organelle machinery > pre-mRNA splicing > mitochondrial RNA splicing > splicing factor (CFM9)

Organism: Setaria italica
Source: MapMan bin assignment (PLAZA 5.0)

Genes assigned to this bin (1):
- Seita.3G059800

Identifier: 16.11.4.2.7
Parent bin: RNA processing > organelle machinery > pre-mRNA splicing > mitochondrial RNA splicing
